Chlorella Ohadii GEM (fayazsoleymani/c_ohadii_GEM): protein N-glycosylation initial phase (eukaryotic)
Organism: Chlorella ohadii
15 reactions and 14 genes.
The model file names no subsystems; reactions are grouped by the subsystem or pathway that their identifiers have in BiGG, VMH, KEGG or MetaCyc, so a group may be only a fragment of its pathway.

1. (glucosyl)-(mannosyl)9-(N-acetylglucosaminyl)2-diphosphodolichol glucosyltransferase, EC 2.4.1.265
   CPD-166 + CPD-5169 -> CPD-5170 + H+ + DOLICHOLP  (mitochondrion)
   Genes: KAI7845661.1

2. chitobiosyldiphosphodolichol beta-mannosyltransferase, EC 2.4.1.142
   NN-DIACETYLCHITOBIOSYLDIPHOSPHODOLICHO [endoplasmicReticulum] + GDP-alpha-D-mannose [endoplasmicReticulum] + 7.61338e-05 prot_KAI7846366.1 [0] -> ALPHA-D-MANNOSYLCHITOBIO [endoplasmicReticulum] + H+ [endoplasmicReticulum] + GDP [endoplasmicReticulum]
   Genes: KAI7835998.1

3. GDP-Man:Man1GlcNAc2-PP-dolichol alpha-1,3-mannosyltransferase, EC 2.4.1.132
   ALPHA-D-MANNOSYLCHITOBIO + GDP-alpha-D-mannose -> CPD-5161 + H+ + GDP  (endoplasmicReticulum)
   Genes: KAI7838273.1

4. GDP-Man:Man2GlcNAc2-PP-dolichol alpha-1,6-mannosyltransferase, EC 2.4.1.257
   CPD-5161 + GDP-alpha-D-mannose -> CPD-5162 + H+ + GDP  (endoplasmicReticulum)
   Genes: KAI7838273.1

5. DP-Man:Man3GlcNAc2-PP-dolichol alpha-1,2-mannosyltransferase, EC 2.4.1.131
   CPD-5162 + 2 GDP-alpha-D-mannose -> CPD-5164 + 2 H+ + 2 GDP  (endoplasmicReticulum)
   Genes: KAI7840213.1

6. dolichyl-P-Man:Man5GlcNAc2-PP-dolichol alpha-1,3-mannosyltransferase, EC 2.4.1.258
   CPD-171 + CPD-5164 -> CPD-5165 + DOLICHOLP + H+  (endoplasmicReticulum)
   Genes: KAI7843696.1

7. (mannosyl)6-(N-acetylglucosaminyl)2-diphosphodolichol:dolichyl beta-D-mannosyl phosphate mannosyl transferase, EC 2.4.1.259
   CPD-171 + CPD-5165 -> CPD-5166 + DOLICHOLP + H+  (endoplasmicReticulum)
   Genes: KAI7842794.1

8. dolichyl-P-Man:Man7GlcNAc2-PP-dolichol alpha-1,6-mannosyltransferase, EC 2.4.1.260
   CPD-171 + CPD-5166 -> CPD-5167 + DOLICHOLP + H+  (endoplasmicReticulum)
   Genes: KAI7842196.1

9. (mannosyl)8-(N-acetylglucosaminyl)2-diphosphodolichol:dolichyl beta-D-mannosyl phosphate mannosyl transferase, EC 2.4.1.261
   CPD-171 [endoplasmicReticulum] + CPD-5167 [endoplasmicReticulum] + 3.03239e-05 prot_KAI7845082.1 [0] -> CPD-5168 [endoplasmicReticulum] + DOLICHOLP [endoplasmicReticulum] + H+ [endoplasmicReticulum]
   Genes: KAI7842794.1

10. (mannosyl)9-(N-acetylglucosaminyl)2-diphosphodolichol glucosyltransferase, EC 2.4.1.267
   CPD-5168 + CPD-166 -> DOLICHOLP + H+ + CPD-5169  (endoplasmicReticulum)
   Genes: KAI7845170.1

11. UDP-N-acetylglucosaminemdashdolichyl-phosphate N-acetylglucosaminephosphotransferase, EC 2.7.8.15
   DOLICHOLP [endoplasmicReticulum] + UDP-N-acetyl-alpha-D-glucosamine [endoplasmicReticulum] + 7.24793e-05 prot_KAI7837050.1 [0] -> CPD-190 [endoplasmicReticulum] + UMP [endoplasmicReticulum]
   Genes: KAI7838404.1

12. dolichyl-phosphate mannose synthase;dolichol phosphate mannose synthase;dolichyl-phosphate beta-D-mannosyltransferase, EC 2.4.1.83
   DOLICHOLP + GDP-alpha-D-mannose -> CPD-171 + GDP  (endoplasmicReticulum)
   Genes: KAI7843431.1

13. UDP-glucose:dolichyl-phosphate glucosyltransferase, EC 2.4.1.117
   DOLICHOLP + UDP-alpha-D-glucose -> UDP + CPD-166  (endoplasmicReticulum)
   Genes: KAI7838877.1

14. dolichyl-P-Glc:Glc2Man9GlcNAc2-PP-dolichol alpha-1,2-glucosyltransferase, EC 2.4.1.256
   CPD-166 [endoplasmicReticulum] + CPD-5170 [endoplasmicReticulum] + 4.21844e-05 prot_KAI7845082.1 [0] -> CPD-18076 [endoplasmicReticulum] + DOLICHOLP [endoplasmicReticulum] + H+ [endoplasmicReticulum]
   Genes: KAI7838534.1

15. dolichyl-diphospho-oligosaccharide-protein glycosyltransferase, EC 2.4.99.18
   CPD-18076 + Protein-L-Asparagine -> CPD-18077 + Dolichol-PP + H+  (endoplasmicReticulum)
   Genes: KAI7841430.1 and KAI7841940.1